Organism: Streptomyces marincola. Proteins placed by automatic annotation (unreviewed entries).

Sub-pathway: 1-deoxy-D-xylulose 5-phosphate from D-glyceraldehyde 3-phosphate and pyruvate
Step 1 of 1: 1-deoxy-D-xylulose-5-phosphate synthase (EC 2.2.1.7). Genes: dxs (CAG99_03625, A0A1W7CTA6)
  D-glyceraldehyde 3-phosphate + pyruvate + H(+) = 1-deoxy-D-xylulose 5-phosphate + CO2 [RHEA:12605]

Pathway: 1-deoxy-D-xylulose 5-phosphate biosynthesis (metabolic intermediate biosynthesis) in Streptomyces marincola.
